EMBL GEMs Citromicrobium bathyomarinum JL354: Central Metabolism
Organism: Citromicrobium bathyomarinum JL354
4 reactions and 7 genes.
The model file names no subsystems; reactions are grouped by the subsystem or pathway that their identifiers have in BiGG, VMH, KEGG or MetaCyc, so a group may be only a fragment of its pathway.

1. Glycerol-3-phosphate dehydrogenase (FAD) (G3PD), EC 1.1.99.5
   FAD + Glycerol 3-phosphate => Dihydroxyacetone phosphate + FADH2  (cytosol)
   Genes: glpD

2. Inositol 2-dehydrogenase (INS2D), EC 1.1.1.18
   Myo-Inositol + NAD+ => H+ + NADH + 2-Inosose  (cytosol)
   Genes: MMEL_RS0108345

3. 3-oxoacid CoA-transferase (Succinyl-CoA: acetoacetate) (OCOAT1), EC 2.8.3.5
   Acetoacetate + Succinyl-CoA => Acetoacetyl-CoA + Succinate  (cytosol)
   Genes: MMEL_RS0100230 or (MMEL_RS0100230 and MMEL_RS0107815) or (MMEL_RS0100230 and WP_029140430.1) or (WP_029140430.1 and MMEL_RS16945)

4. Pyruvate,phosphate dikinase. (PPDK), EC 2.7.9.1
   ATP + Phosphate + Pyruvate => AMP + H+ + Phosphoenolpyruvate + Diphosphate  (cytosol)
   Genes: ppdK